A KEGG organism pathway
Organism: Campylobacter coli RM1875 (Prokaryotes > Bacteria > Campylobacterota > Campylobacter)
Projected from a reference pathway through KEGG orthologs, so not all of it need apply to this organism.

[Genes]
* YSQ_03740: DNA strand exchange inhibitor protein [K07456]
* YSQ_03455: ATP-dependent DNA helicase [K03657; EC 5.6.2.4]
* YSQ_05520: ATP-dependent DNA helicase [K03657; EC 5.6.2.4]
* YSQ_08250: exodeoxyribonuclease VII large subunit [K03601; EC 3.1.11.6]
* YSQ_03695: coiled-coil protein [K03602; EC 3.1.11.6]
* YSQ_00145: recombination protein RecJ [K07462; EC 3.1.-.-]
* YSQ_03630: single-stranded DNA-binding protein [K03111]
* YSQ_06605: single-stranded DNA-binding protein [K03111]
* YSQ_09985: single-stranded DNA-binding protein [K03111]
* YSQ_05760: DNA polymerase III subunit alpha [K02337; EC 2.7.7.7]
* YSQ_00010: DNA polymerase III subunit beta [K02338; EC 2.7.7.7]
* YSQ_03175: DNA polymerase III subunit gamma/tau [K02343; EC 2.7.7.7]
* YSQ_06155: DNA polymerase III subunit delta [K02340; EC 2.7.7.7]
* YSQ_02525: DNA polymerase III subunit delta' [K02341; EC 2.7.7.7]
* YSQ_07605: DNA polymerase III subunit epsilon [K02342; EC 2.7.7.7]
* YSQ_02535: NAD-dependent DNA ligase LigA [K01972; EC 6.5.1.2]

This pathway is Mismatch repair - Campylobacter coli RM1875.
KEGG pathway ccf03430
Class: Genetic Information Processing > Replication and repair
